Fatty acid degradation - Chroicocephalus ridibundus (black-headed gull)
KEGG pathway crid00071
Organism: Chroicocephalus ridibundus (black-headed gull) (Eukaryotes > Animals > Birds > other Neoaves)
Genes are placed on KEGG's reference pathway by orthology. The organism may not use every step.
Only part of this genome's gene assignments is listed here.
Class: Metabolism > Lipid metabolism

beta-Oxidation (module M00087, complete in this genome)
1) Palmitoyl-CoA => trans-Hexadec-2-enoyl-CoA. Palmitoyl-CoA + FAD <=> trans-Hexadec-2-enoyl-CoA + FADH2 (R01279, EC 1.3.3.6, 1.3.8.7, 1.3.8.8). Catalysed by acyl-CoA oxidase: ACOX3 (134515924), ACOX1 (134523351); acyl-CoA dehydrogenase: ACADM (134519483), 134525005; long-chain-acyl-CoA dehydrogenase: ACADL (134518323).
2) trans-Hexadec-2-enoyl-CoA <=> (S)-3-Hydroxyhexadecanoyl-CoA. (S)-3-Hydroxyhexadecanoyl-CoA <=> trans-Hexadec-2-enoyl-CoA + H2O (R04738, EC 4.2.1.17). Catalysed by enoyl-CoA hydratase: ECHS1 (134517491); enoyl-CoA hydratase / 3-hydroxyacyl-CoA dehydrogenase / 3,2-trans-enoyl-CoA isomerase: EHHADH (134517712); enoyl-CoA hydratase / long-chain 3-hydroxyacyl-CoA dehydrogenase: HADHA (134513704).
3) (S)-3-Hydroxyhexadecanoyl-CoA <=> 3-Oxopalmitoyl-CoA. (S)-3-Hydroxyhexadecanoyl-CoA + NAD+ <=> 3-Oxopalmitoyl-CoA + NADH + H+ (R04737, EC 1.1.1.211, 1.1.1.35). Catalysed by 3-hydroxyacyl-CoA dehydrogenase: HADH (134516472); enoyl-CoA hydratase / 3-hydroxyacyl-CoA dehydrogenase / 3,2-trans-enoyl-CoA isomerase: EHHADH; enoyl-CoA hydratase / long-chain 3-hydroxyacyl-CoA dehydrogenase: HADHA.
4) 3-Oxopalmitoyl-CoA <=> Tetradecanoyl-CoA + Acetyl-CoA. Tetradecanoyl-CoA + Acetyl-CoA <=> CoA + 3-Oxopalmitoyl-CoA (R03991, EC 2.3.1.16). Catalysed by acetyl-CoA acyltransferase 2: ACAA2 (134508809); acetyl-CoA acyltransferase: HADHB (134513703); acetyl-CoA acyltransferase 1: ACAA1 (134511017).
5) Tetradecanoyl-CoA => trans-Tetradec-2-enoyl-CoA. Tetradecanoyl-CoA + FAD <=> trans-Tetradec-2-enoyl-CoA + FADH2 (R03990, EC 1.3.3.6, 1.3.8.7, 1.3.8.8). Catalysed by acyl-CoA oxidase: ACOX3, ACOX1; acyl-CoA dehydrogenase: ACADM, 134525005; long-chain-acyl-CoA dehydrogenase: ACADL.
6) trans-Tetradec-2-enoyl-CoA <=> (S)-3-Hydroxytetradecanoyl-CoA. (S)-3-Hydroxytetradecanoyl-CoA <=> trans-Tetradec-2-enoyl-CoA + H2O (R04740, EC 4.2.1.17). Catalysed by enoyl-CoA hydratase: ECHS1; enoyl-CoA hydratase / 3-hydroxyacyl-CoA dehydrogenase / 3,2-trans-enoyl-CoA isomerase: EHHADH; enoyl-CoA hydratase / long-chain 3-hydroxyacyl-CoA dehydrogenase: HADHA.
7) (S)-3-Hydroxytetradecanoyl-CoA <=> 3-Oxotetradecanoyl-CoA. (S)-3-Hydroxytetradecanoyl-CoA + NAD+ <=> 3-Oxotetradecanoyl-CoA + NADH (R04739, EC 1.1.1.211, 1.1.1.35). Catalysed by 3-hydroxyacyl-CoA dehydrogenase: HADH; enoyl-CoA hydratase / 3-hydroxyacyl-CoA dehydrogenase / 3,2-trans-enoyl-CoA isomerase: EHHADH; enoyl-CoA hydratase / long-chain 3-hydroxyacyl-CoA dehydrogenase: HADHA.
8) 3-Oxotetradecanoyl-CoA <=> Lauroyl-CoA + Acetyl-CoA. Lauroyl-CoA + Acetyl-CoA <=> CoA + 3-Oxotetradecanoyl-CoA (R03858, EC 2.3.1.16). Catalysed by acetyl-CoA acyltransferase 2: ACAA2; acetyl-CoA acyltransferase: HADHB; acetyl-CoA acyltransferase 1: ACAA1.
9) Lauroyl-CoA => 2-trans-Dodecenoyl-CoA. Lauroyl-CoA + FAD <=> 2-trans-Dodecenoyl-CoA + FADH2 (R03857, EC 1.3.3.6, 1.3.8.7, 1.3.8.8). Catalysed by acyl-CoA oxidase: ACOX3, ACOX1; acyl-CoA dehydrogenase: ACADM, 134525005; long-chain-acyl-CoA dehydrogenase: ACADL.
10) 2-trans-Dodecenoyl-CoA <=> (S)-3-Hydroxydodecanoyl-CoA. (S)-3-Hydroxydodecanoyl-CoA <=> 2-trans-Dodecenoyl-CoA + H2O (R04170, EC 4.2.1.17). Catalysed by enoyl-CoA hydratase: ECHS1; enoyl-CoA hydratase / 3-hydroxyacyl-CoA dehydrogenase / 3,2-trans-enoyl-CoA isomerase: EHHADH; enoyl-CoA hydratase / long-chain 3-hydroxyacyl-CoA dehydrogenase: HADHA.
11) (S)-3-Hydroxydodecanoyl-CoA <=> 3-Oxododecanoyl-CoA. (S)-3-Hydroxydodecanoyl-CoA + NAD+ <=> 3-Oxododecanoyl-CoA + NADH + H+ (R04741, EC 1.1.1.211, 1.1.1.35). Catalysed by 3-hydroxyacyl-CoA dehydrogenase: HADH; enoyl-CoA hydratase / 3-hydroxyacyl-CoA dehydrogenase / 3,2-trans-enoyl-CoA isomerase: EHHADH; enoyl-CoA hydratase / long-chain 3-hydroxyacyl-CoA dehydrogenase: HADHA.
12) 3-Oxododecanoyl-CoA <=> Decanoyl-CoA + Acetyl-CoA. Decanoyl-CoA + Acetyl-CoA <=> CoA + 3-Oxododecanoyl-CoA (R04742, EC 2.3.1.16). Catalysed by acetyl-CoA acyltransferase 2: ACAA2; acetyl-CoA acyltransferase: HADHB; acetyl-CoA acyltransferase 1: ACAA1.
13) Decanoyl-CoA => trans-Dec-2-enoyl-CoA. Decanoyl-CoA + FAD <=> trans-Dec-2-enoyl-CoA + FADH2 (R04754, EC 1.3.3.6, 1.3.8.7, 1.3.8.8). Catalysed by acyl-CoA oxidase: ACOX3, ACOX1; acyl-CoA dehydrogenase: ACADM, 134525005; long-chain-acyl-CoA dehydrogenase: ACADL.
14) trans-Dec-2-enoyl-CoA <=> (S)-Hydroxydecanoyl-CoA. (S)-Hydroxydecanoyl-CoA <=> trans-Dec-2-enoyl-CoA + H2O (R04744, EC 4.2.1.17). Catalysed by enoyl-CoA hydratase: ECHS1; enoyl-CoA hydratase / 3-hydroxyacyl-CoA dehydrogenase / 3,2-trans-enoyl-CoA isomerase: EHHADH; enoyl-CoA hydratase / long-chain 3-hydroxyacyl-CoA dehydrogenase: HADHA.
15) (S)-Hydroxydecanoyl-CoA <=> 3-Oxodecanoyl-CoA. (S)-Hydroxydecanoyl-CoA + NAD+ <=> 3-Oxodecanoyl-CoA + NADH + H+ (R04743, EC 1.1.1.211, 1.1.1.35). Catalysed by 3-hydroxyacyl-CoA dehydrogenase: HADH; enoyl-CoA hydratase / 3-hydroxyacyl-CoA dehydrogenase / 3,2-trans-enoyl-CoA isomerase: EHHADH; enoyl-CoA hydratase / long-chain 3-hydroxyacyl-CoA dehydrogenase: HADHA.
16) 3-Oxodecanoyl-CoA <=> Octanoyl-CoA + Acetyl-CoA. Octanoyl-CoA + Acetyl-CoA <=> CoA + 3-Oxodecanoyl-CoA (R03778, EC 2.3.1.16). Catalysed by acetyl-CoA acyltransferase 2: ACAA2; acetyl-CoA acyltransferase: HADHB; acetyl-CoA acyltransferase 1: ACAA1.
17) Octanoyl-CoA => trans-Oct-2-enoyl-CoA. Octanoyl-CoA + FAD <=> trans-Oct-2-enoyl-CoA + FADH2 (R03777, EC 1.3.3.6, 1.3.8.7, 1.3.8.8). Catalysed by acyl-CoA oxidase: ACOX3, ACOX1; acyl-CoA dehydrogenase: ACADM, 134525005; long-chain-acyl-CoA dehydrogenase: ACADL.
18) trans-Oct-2-enoyl-CoA <=> (S)-3-Hydroxyoctanoyl-CoA. (S)-3-Hydroxyoctanoyl-CoA <=> trans-Oct-2-enoyl-CoA + H2O (R04746, EC 4.2.1.17). Catalysed by enoyl-CoA hydratase: ECHS1; enoyl-CoA hydratase / 3-hydroxyacyl-CoA dehydrogenase / 3,2-trans-enoyl-CoA isomerase: EHHADH; enoyl-CoA hydratase / long-chain 3-hydroxyacyl-CoA dehydrogenase: HADHA.
19) (S)-3-Hydroxyoctanoyl-CoA <=> 3-Oxooctanoyl-CoA. (S)-3-Hydroxyoctanoyl-CoA + NAD+ <=> 3-Oxooctanoyl-CoA + NADH + H+ (R04745, EC 1.1.1.211, 1.1.1.35). Catalysed by 3-hydroxyacyl-CoA dehydrogenase: HADH; enoyl-CoA hydratase / 3-hydroxyacyl-CoA dehydrogenase / 3,2-trans-enoyl-CoA isomerase: EHHADH; enoyl-CoA hydratase / long-chain 3-hydroxyacyl-CoA dehydrogenase: HADHA.
20) 3-Oxooctanoyl-CoA <=> Hexanoyl-CoA + Acetyl-CoA. Hexanoyl-CoA + Acetyl-CoA <=> CoA + 3-Oxooctanoyl-CoA (R04747, EC 2.3.1.16). Catalysed by acetyl-CoA acyltransferase 2: ACAA2; acetyl-CoA acyltransferase: HADHB; acetyl-CoA acyltransferase 1: ACAA1.
21) Hexanoyl-CoA => trans-Hex-2-enoyl-CoA. Hexanoyl-CoA + FAD <=> trans-Hex-2-enoyl-CoA + FADH2 (R04751, EC 1.3.3.6, 1.3.8.1, 1.3.8.5, 1.3.8.7, 1.3.8.8). Catalysed by acyl-CoA oxidase: ACOX3, ACOX1; butyryl-CoA dehydrogenase: ACADS (134523080); acyl-CoA dehydrogenase: ACADM, 134525005; long-chain-acyl-CoA dehydrogenase: ACADL; short-chain 2-methylacyl-CoA dehydrogenase: ACADSB (134517128).
22) trans-Hex-2-enoyl-CoA <=> (S)-Hydroxyhexanoyl-CoA. (S)-Hydroxyhexanoyl-CoA <=> trans-Hex-2-enoyl-CoA + H2O (R04749, EC 4.2.1.17). Catalysed by enoyl-CoA hydratase: ECHS1; enoyl-CoA hydratase / 3-hydroxyacyl-CoA dehydrogenase / 3,2-trans-enoyl-CoA isomerase: EHHADH; enoyl-CoA hydratase / long-chain 3-hydroxyacyl-CoA dehydrogenase: HADHA.
23) (S)-Hydroxyhexanoyl-CoA <=> 3-Oxohexanoyl-CoA. (S)-Hydroxyhexanoyl-CoA + NAD+ <=> 3-Oxohexanoyl-CoA + NADH + H+ (R04748, EC 1.1.1.211, 1.1.1.35). Catalysed by 3-hydroxyacyl-CoA dehydrogenase: HADH; enoyl-CoA hydratase / 3-hydroxyacyl-CoA dehydrogenase / 3,2-trans-enoyl-CoA isomerase: EHHADH; enoyl-CoA hydratase / long-chain 3-hydroxyacyl-CoA dehydrogenase: HADHA.
24) 3-Oxohexanoyl-CoA <=> Butanoyl-CoA + Acetyl-CoA. Acetyl-CoA + Butanoyl-CoA <=> CoA + 3-Oxohexanoyl-CoA (R01177, EC 2.3.1.16, 2.3.1.9). Catalysed by acetyl-CoA C-acetyltransferase: ACAT2 (134513100), ACAT1 (134513528); acetyl-CoA acyltransferase 2: ACAA2; acetyl-CoA acyltransferase: HADHB; acetyl-CoA acyltransferase 1: ACAA1.
25) Butanoyl-CoA => Crotonoyl-CoA. Butanoyl-CoA + FAD <=> FADH2 + Crotonoyl-CoA (R01175, EC 1.3.3.6, 1.3.8.1, 1.3.8.7). Catalysed by acyl-CoA oxidase: ACOX3, ACOX1; butyryl-CoA dehydrogenase: ACADS; acyl-CoA dehydrogenase: ACADM, 134525005; short-chain 2-methylacyl-CoA dehydrogenase: ACADSB.
26) Crotonoyl-CoA <=> (S)-3-Hydroxybutanoyl-CoA. (S)-3-Hydroxybutanoyl-CoA <=> Crotonoyl-CoA + H2O (R03026, EC 4.2.1.17). Catalysed by enoyl-CoA hydratase: ECHS1; enoyl-CoA hydratase / 3-hydroxyacyl-CoA dehydrogenase / 3,2-trans-enoyl-CoA isomerase: EHHADH; enoyl-CoA hydratase / long-chain 3-hydroxyacyl-CoA dehydrogenase: HADHA.
27) (S)-3-Hydroxybutanoyl-CoA <=> Acetoacetyl-CoA. (S)-3-Hydroxybutanoyl-CoA + NAD+ <=> Acetoacetyl-CoA + NADH + H+ (R01975, EC 1.1.1.35). Catalysed by 3-hydroxyacyl-CoA dehydrogenase: HADH; enoyl-CoA hydratase / 3-hydroxyacyl-CoA dehydrogenase / 3,2-trans-enoyl-CoA isomerase: EHHADH.
28) Acetoacetyl-CoA <=> Acetyl-CoA. 2 Acetyl-CoA <=> CoA + Acetoacetyl-CoA (R00238, EC 2.3.1.16, 2.3.1.9). Catalysed by acetyl-CoA C-acetyltransferase: ACAT2, ACAT1; acetyl-CoA acyltransferase 2: ACAA2; acetyl-CoA acyltransferase: HADHB; acetyl-CoA acyltransferase 1: ACAA1.

Further reactions
Hexadecanoic acid <=> Palmitoyl-CoA. ATP + Hexadecanoic acid + CoA <=> AMP + Palmitoyl-CoA + Diphosphate (R01280, EC 6.2.1.3). Catalysed by long-chain-fatty-acid---CoA ligase: ACSL1 (134515838), ACSL3 (134517114), ACSL5 (134517599), ACSL4 (134520782), ACSL6 (134521776); long-chain-fatty-acid---CoA ligase: ACSBG1 (134520582), ACSBG2 (134526230).
L-Palmitoylcarnitine => Palmitoyl-CoA. Palmitoyl-CoA + L-Carnitine <=> CoA + L-Palmitoylcarnitine (R01923, EC 2.3.1.21). Catalysed by carnitine O-palmitoyltransferase 1, liver isoform: CPT1A (134514283); carnitine O-palmitoyltransferase 2: CPT2 (134520175); carnitine O-palmitoyltransferase 1, muscle isoform: CPT1B (134510466).
Glutaryl-CoA => Crotonoyl-CoA. Glutaryl-CoA + FAD <=> FADH2 + Crotonoyl-CoA + CO2 (R02487, EC 1.3.8.6). Catalysed by glutaryl-CoA dehydrogenase: GCDH (134507980).
cis,cis-3,6-Dodecadienoyl-CoA <=> trans,cis-Lauro-2,6-dienoyl-CoA (R04756, EC 5.3.3.8). Catalysed by enoyl-CoA hydratase / 3-hydroxyacyl-CoA dehydrogenase / 3,2-trans-enoyl-CoA isomerase: EHHADH.
Primary alcohol <=> Aldehyde. Primary alcohol + NAD+ <=> Aldehyde + NADH + H+ (R00623, EC 1.1.1.1). Catalysed by S-(hydroxymethyl)glutathione dehydrogenase / alcohol dehydrogenase: 134515878.
Aldehyde <=> Fatty acid. Aldehyde + NAD+ + H2O <=> Fatty acid + NADH + H+ (R00631, EC 1.2.1.3). Catalysed by aldehyde dehydrogenase (NAD+): 134518438, ALDH2 (134523106); aldehyde dehydrogenase family 9 member A1: ALDH9A1 (134519354); aldehyde dehydrogenase family 7 member A1: ALDH7A1 (134508582).
Fatty acid => omega-Hydroxy fatty acid. Fatty acid + Oxygen + [Reduced NADPH---hemoprotein reductase] <=> omega-Hydroxy fatty acid + [Oxidized NADPH---hemoprotein reductase] + H2O (R01348, EC 1.14.14.80). Catalysed by long-chain fatty acid omega-monooxygenase: 134516391.

Modules complete in this genome
beta-Oxidation, acyl-CoA synthesis (M00086)
beta-Oxidation (M00087)
